Jcr4S00335.50 targets
Jatropha curcas, PlantRegMap

Method: promoter scan with the factor's binding motif, no further support

Genes with the motif in their promoter (1601):
Jcr4S00001.220 Jcr4S00002.250 Jcr4S00003.130 Jcr4S00003.210 Jcr4S00003.410 Jcr4S00004.240 Jcr4S00004.280 Jcr4S00004.40 Jcr4S00005.130 Jcr4S00005.140 Jcr4S00005.70 Jcr4S00006.170 Jcr4S00006.180 Jcr4S00006.270 Jcr4S00006.50 Jcr4S00007.340 Jcr4S00007.460 Jcr4S00009.220 Jcr4S00012.50 Jcr4S00016.30 Jcr4S00020.50 Jcr4S00021.10 Jcr4S00021.250 Jcr4S00022.260 Jcr4S00027.200
Jcr4S00027.30 Jcr4S00031.190 Jcr4S00032.30 Jcr4S00033.140 Jcr4S00034.180 Jcr4S00035.110 Jcr4S00037.270 Jcr4S00038.30 Jcr4S00039.100 Jcr4S00045.40 Jcr4S00047.130 Jcr4S00049.10 Jcr4S00050.10 Jcr4S00050.70 Jcr4S00051.110 Jcr4S00052.120 Jcr4S00052.160 Jcr4S00052.200 Jcr4S00053.90 Jcr4S00055.90 Jcr4S00056.60 Jcr4S00057.160 Jcr4S00058.60 Jcr4S00060.50 Jcr4S00065.210
Jcr4S00067.130 Jcr4S00070.150 Jcr4S00073.120 Jcr4S00073.150 Jcr4S00073.160 Jcr4S00073.50 Jcr4S00074.150 Jcr4S00074.80 Jcr4S00077.90 Jcr4S00079.60 Jcr4S00080.30 Jcr4S00082.100 Jcr4S00083.120 Jcr4S00083.160 Jcr4S00086.40 Jcr4S00087.40 Jcr4S00089.150 Jcr4S00093.140 Jcr4S00093.60 Jcr4S00098.180 Jcr4S00100.200 Jcr4S00100.220 Jcr4S00101.50 Jcr4S00107.30 Jcr4S00110.120
Jcr4S00111.130 Jcr4S00112.120 Jcr4S00113.40 Jcr4S00114.150 Jcr4S00118.70 Jcr4S00121.150 Jcr4S00122.40 Jcr4S00128.100 Jcr4S00129.80 Jcr4S00129.90 Jcr4S00131.40 Jcr4S00132.130 Jcr4S00132.30 Jcr4S00135.30 Jcr4S00136.60 Jcr4S00137.120 Jcr4S00137.40 Jcr4S00138.80 Jcr4S00139.100 Jcr4S00139.190 Jcr4S00144.30 Jcr4S00147.20 Jcr4S00153.80 Jcr4S00160.90 Jcr4S00162.50
Jcr4S00166.40 Jcr4S00167.190 Jcr4S00168.50 Jcr4S00171.100 Jcr4S00171.20 Jcr4S00171.90 Jcr4S00172.170 Jcr4S00172.80 Jcr4S00173.90 Jcr4S00177.30 Jcr4S00177.50 Jcr4S00182.40 Jcr4S00184.10 Jcr4S00187.50 Jcr4S00190.20 Jcr4S00191.30 Jcr4S00191.40 Jcr4S00191.50 Jcr4S00194.30 Jcr4S00197.40 Jcr4S00200.10 Jcr4S00202.20 Jcr4S00205.50 Jcr4S00207.60 Jcr4S00209.100
Jcr4S00215.130 Jcr4S00215.20 Jcr4S00220.60 Jcr4S00223.20 Jcr4S00224.50 Jcr4S00226.160 Jcr4S00232.110 Jcr4S00236.30 Jcr4S00239.10 Jcr4S00242.50 Jcr4S00243.80 Jcr4S00246.10 Jcr4S00247.100 Jcr4S00249.30 Jcr4S00252.20 Jcr4S00253.130 Jcr4S00253.150 Jcr4S00256.10 Jcr4S00262.10 Jcr4S00265.70 Jcr4S00271.20 Jcr4S00282.20 Jcr4S00283.40 Jcr4S00285.70 Jcr4S00285.80
Jcr4S00287.70 Jcr4S00291.30 Jcr4S00293.80 Jcr4S00294.20 Jcr4S00294.40 Jcr4S00294.80 Jcr4S00294.90 Jcr4S00295.20 Jcr4S00295.80 Jcr4S00297.70 Jcr4S00298.70 Jcr4S00299.30 Jcr4S00301.10 Jcr4S00301.20 Jcr4S00307.40 Jcr4S00308.20 Jcr4S00314.80 Jcr4S00318.10 Jcr4S00320.60 Jcr4S00323.60 Jcr4S00326.110 Jcr4S00333.10 Jcr4S00333.90 Jcr4S00335.50 Jcr4S00343.70
Jcr4S00345.90 Jcr4S00347.20 Jcr4S00352.170 Jcr4S00355.50 Jcr4S00360.70 Jcr4S00361.130 Jcr4S00363.220 Jcr4S00366.60 Jcr4S00367.20 Jcr4S00371.30 Jcr4S00375.70 Jcr4S00377.110 Jcr4S00378.30 Jcr4S00381.50 Jcr4S00384.70 Jcr4S00386.80 Jcr4S00392.30 Jcr4S00401.50 Jcr4S00401.90 Jcr4S00409.60 Jcr4S00425.20 Jcr4S00431.20 Jcr4S00431.90 Jcr4S00433.140 Jcr4S00433.150
Jcr4S00433.50 Jcr4S00435.20 Jcr4S00445.80 Jcr4S00446.110 Jcr4S00456.140 Jcr4S00457.30 Jcr4S00458.10 Jcr4S00459.90 Jcr4S00462.10 Jcr4S00466.20 Jcr4S00470.10 Jcr4S00470.80 Jcr4S00480.50 Jcr4S00491.10 Jcr4S00492.10 Jcr4S00501.40 Jcr4S00501.50 Jcr4S00503.10 Jcr4S00504.190 Jcr4S00510.20 Jcr4S00512.10 Jcr4S00514.160 Jcr4S00514.170 Jcr4S00520.140 Jcr4S00534.30
Jcr4S00534.70 Jcr4S00535.10 Jcr4S00536.40 Jcr4S00536.50 Jcr4S00538.40 Jcr4S00538.60 Jcr4S00540.50 Jcr4S00542.90 Jcr4S00545.40 Jcr4S00545.50 Jcr4S00549.10 Jcr4S00552.170 Jcr4S00555.20 Jcr4S00558.50 Jcr4S00560.40 Jcr4S00561.50 Jcr4S00562.20 Jcr4S00563.20 Jcr4S00572.50 Jcr4S00583.80 Jcr4S00584.110 Jcr4S00584.140 Jcr4S00586.30 Jcr4S00586.60 Jcr4S00587.160
Jcr4S00591.20 Jcr4S00591.30 Jcr4S00593.130 Jcr4S00593.140 Jcr4S00602.120 Jcr4S00602.140 Jcr4S00608.50 Jcr4S00610.40 Jcr4S00616.20 Jcr4S00617.10 Jcr4S00623.20 Jcr4S00624.10 Jcr4S00626.30 Jcr4S00628.50 Jcr4S00628.90 Jcr4S00633.70 Jcr4S00639.10 Jcr4S00643.60 Jcr4S00651.60 Jcr4S00654.60 Jcr4S00655.10 Jcr4S00669.20 Jcr4S00674.120 Jcr4S00682.10 Jcr4S00684.10
Jcr4S00686.160 Jcr4S00686.60 Jcr4S00691.10 Jcr4S00703.60 Jcr4S00706.90 Jcr4S00708.60 Jcr4S00711.50 Jcr4S00715.80 Jcr4S00716.60 Jcr4S00720.20 Jcr4S00720.30 Jcr4S00721.100 Jcr4S00730.60 Jcr4S00733.60 Jcr4S00735.60 Jcr4S00737.30 Jcr4S00738.40 Jcr4S00738.50 Jcr4S00743.60 Jcr4S00745.90 Jcr4S00749.50 Jcr4S00752.20 Jcr4S00760.60 Jcr4S00768.30 Jcr4S00769.100
Jcr4S00776.110 Jcr4S00777.10 Jcr4S00779.10 Jcr4S00784.20 Jcr4S00785.40 Jcr4S00785.80 Jcr4S00790.20 Jcr4S00795.10 Jcr4S00795.100 Jcr4S00803.100 Jcr4S00807.10 Jcr4S00818.60 Jcr4S00841.40 Jcr4S00844.20 Jcr4S00844.60 Jcr4S00856.90 Jcr4S00867.60 Jcr4S00879.30 Jcr4S00888.60 Jcr4S00889.50 Jcr4S00890.40 Jcr4S00892.10 Jcr4S00903.10 Jcr4S00904.10 Jcr4S00910.30
Jcr4S00922.70 Jcr4S00925.50 Jcr4S00931.40 Jcr4S00937.20 Jcr4S00960.90 Jcr4S00967.80 Jcr4S00969.20 Jcr4S00971.50 Jcr4S00979.10 Jcr4S00982.70 Jcr4S00985.10 Jcr4S00985.40 Jcr4S00992.50 Jcr4S00993.70 Jcr4S01014.90 Jcr4S01015.110 Jcr4S01018.80 Jcr4S01030.100 Jcr4S01030.30 Jcr4S01030.40 Jcr4S01036.10 Jcr4S01045.60 Jcr4S01047.30 Jcr4S01059.60 Jcr4S01060.60
Jcr4S01060.70 Jcr4S01070.110 Jcr4S01074.20 Jcr4S01077.50 Jcr4S01094.10 Jcr4S01099.10 Jcr4S01101.70 Jcr4S01102.60 Jcr4S01104.60 Jcr4S01114.30 Jcr4S01116.10 Jcr4S01117.10 Jcr4S01118.30 Jcr4S01121.40 Jcr4S01121.70 Jcr4S01122.10 Jcr4S01135.10 Jcr4S01145.10 Jcr4S01146.10 Jcr4S01150.40 Jcr4S01162.60 Jcr4S01169.30 Jcr4S01169.60 Jcr4S01173.30 Jcr4S01176.30
Jcr4S01179.40 Jcr4S01184.50 Jcr4S01187.50 Jcr4S01188.20 Jcr4S01188.60 Jcr4S01193.80 Jcr4S01195.70 Jcr4S01211.20 Jcr4S01214.30 Jcr4S01214.60 Jcr4S01215.70 Jcr4S01215.80 Jcr4S01218.40 Jcr4S01219.10 Jcr4S01221.20 Jcr4S01230.20 Jcr4S01232.30 Jcr4S01233.70 Jcr4S01242.20 Jcr4S01242.50 Jcr4S01247.10 Jcr4S01250.30 Jcr4S01256.60 Jcr4S01265.30 Jcr4S01266.30
Jcr4S01269.90 Jcr4S01274.30 Jcr4S01274.40 Jcr4S01274.80 Jcr4S01281.10 Jcr4S01283.20 Jcr4S01283.30 Jcr4S01284.50 Jcr4S01285.110 Jcr4S01286.60 Jcr4S01289.20 Jcr4S01291.20 Jcr4S01293.40 Jcr4S01294.20 Jcr4S01299.30 Jcr4S01301.50 Jcr4S01304.40 Jcr4S01309.10 Jcr4S01312.10 Jcr4S01317.10 Jcr4S01317.20 Jcr4S01319.50 Jcr4S01322.70 Jcr4S01323.30 Jcr4S01331.40
Jcr4S01351.60 Jcr4S01364.20 Jcr4S01370.40 Jcr4S01374.50 Jcr4S01375.30 Jcr4S01376.20 Jcr4S01386.30 Jcr4S01393.20 Jcr4S01412.20 Jcr4S01415.20 Jcr4S01421.40 Jcr4S01431.90 Jcr4S01434.20 Jcr4S01434.30 Jcr4S01434.40 Jcr4S01438.10 Jcr4S01438.20 Jcr4S01449.10 Jcr4S01452.40 Jcr4S01453.50 Jcr4S01453.60 Jcr4S01460.20 Jcr4S01471.10 Jcr4S01481.40 Jcr4S01487.30
Jcr4S01489.20 Jcr4S01496.20 Jcr4S01518.50 Jcr4S01530.10 Jcr4S01534.50 Jcr4S01556.70 Jcr4S01559.10 Jcr4S01569.140 Jcr4S01571.40 Jcr4S01599.10 Jcr4S01605.20 Jcr4S01605.60 Jcr4S01608.20 Jcr4S01608.40 Jcr4S01612.30 Jcr4S01614.80 Jcr4S01615.40 Jcr4S01619.30 Jcr4S01624.10 Jcr4S01630.10 Jcr4S01631.20 Jcr4S01637.20 Jcr4S01637.60 Jcr4S01639.20 Jcr4S01651.100
Jcr4S01655.10 Jcr4S01655.40 Jcr4S01656.20 Jcr4S01662.70 Jcr4S01664.20 Jcr4S01666.30 Jcr4S01676.30 Jcr4S01686.40 Jcr4S01686.50 Jcr4S01691.10 Jcr4S01704.60 Jcr4S01720.10 Jcr4S01726.40 Jcr4S01728.20 Jcr4S01730.30 Jcr4S01730.40 Jcr4S01730.50 Jcr4S01735.60 Jcr4S01744.10 Jcr4S01756.30 Jcr4S01758.40 Jcr4S01772.120 Jcr4S01777.80 Jcr4S01780.20 Jcr4S01786.70
Jcr4S01796.20 Jcr4S01801.40 Jcr4S01803.70 Jcr4S01814.10 Jcr4S01816.30 Jcr4S01836.10 Jcr4S01843.20 Jcr4S01848.20 Jcr4S01857.20 Jcr4S01870.60 Jcr4S01883.60 Jcr4S01886.70 Jcr4S01888.20 Jcr4S01890.10 Jcr4S01900.10 Jcr4S01901.30 Jcr4S01903.80 Jcr4S01904.60 Jcr4S01921.20 Jcr4S01927.60 Jcr4S01930.40 Jcr4S01937.10 Jcr4S01943.50 Jcr4S01944.20 Jcr4S01944.60
Jcr4S01944.70 Jcr4S01957.40 Jcr4S01957.60 Jcr4S01962.10 Jcr4S01962.70 Jcr4S01974.10 Jcr4S01977.10 Jcr4S01985.20 Jcr4S01991.10 Jcr4S01991.40 Jcr4S01991.50 Jcr4S01994.50 Jcr4S02003.10 Jcr4S02013.30 Jcr4S02014.10 Jcr4S02015.40 Jcr4S02021.10 Jcr4S02024.100 Jcr4S02027.50 Jcr4S02028.40 Jcr4S02034.110 Jcr4S02034.30 Jcr4S02039.70 Jcr4S02053.30 Jcr4S02071.60
Jcr4S02075.20 Jcr4S02079.10 Jcr4S02100.20 Jcr4S02101.20 Jcr4S02112.30 Jcr4S02119.10 Jcr4S02125.30 Jcr4S02125.60 Jcr4S02127.60 Jcr4S02145.40 Jcr4S02145.50 Jcr4S02147.10 Jcr4S02150.70 Jcr4S02172.20 Jcr4S02185.60 Jcr4S02201.20 Jcr4S02201.40 Jcr4S02214.40 Jcr4S02216.40 Jcr4S02239.40 Jcr4S02245.10 Jcr4S02262.20 Jcr4S02266.20 Jcr4S02270.20 Jcr4S02271.30
Jcr4S02298.20 Jcr4S02314.30 Jcr4S02317.30 Jcr4S02318.10 Jcr4S02321.70 Jcr4S02330.100 Jcr4S02344.60 Jcr4S02347.10 Jcr4S02347.70 Jcr4S02360.10 Jcr4S02361.40 Jcr4S02364.20 Jcr4S02369.40 Jcr4S02370.20 Jcr4S02405.70 Jcr4S02405.80 Jcr4S02425.20 Jcr4S02426.60 Jcr4S02432.30 Jcr4S02433.50 Jcr4S02434.20 Jcr4S02458.20 Jcr4S02459.10 Jcr4S02476.10 Jcr4S02481.30
Jcr4S02481.40 Jcr4S02495.20 Jcr4S02521.20 Jcr4S02527.20 Jcr4S02558.80 Jcr4S02567.10 Jcr4S02567.20 Jcr4S02576.10 Jcr4S02578.20 Jcr4S02587.30 Jcr4S02604.30 Jcr4S02628.10 Jcr4S02649.20 Jcr4S02649.30 Jcr4S02652.70 Jcr4S02661.10 Jcr4S02706.10 Jcr4S02707.10 Jcr4S02732.50 Jcr4S02741.40 Jcr4S02751.30 Jcr4S02751.50 Jcr4S02762.50 Jcr4S02775.20 Jcr4S02786.50
Jcr4S02789.40 Jcr4S02801.20 Jcr4S02805.50 Jcr4S02823.20 Jcr4S02836.20 Jcr4S02839.50 Jcr4S02842.20 Jcr4S02847.50 Jcr4S02855.20 Jcr4S02860.20 Jcr4S02898.50 Jcr4S02902.40 Jcr4S02904.20 Jcr4S02907.10 Jcr4S02914.40 Jcr4S02915.60 Jcr4S02924.40 Jcr4S02946.20 Jcr4S02946.30 Jcr4S02967.10 Jcr4S02971.10 Jcr4S02985.100 Jcr4S02989.30 Jcr4S02989.40 Jcr4S02998.20
Jcr4S03009.20 Jcr4S03019.60 Jcr4S03054.20 Jcr4S03058.60 Jcr4S03075.10 Jcr4S03078.10 Jcr4S03088.10 Jcr4S03092.40 Jcr4S03096.20 Jcr4S03103.30 Jcr4S03107.50 Jcr4S03116.50 Jcr4S03120.30 Jcr4S03121.20 Jcr4S03140.10 Jcr4S03142.20 Jcr4S03162.20 Jcr4S03165.10 Jcr4S03167.30 Jcr4S03168.20 Jcr4S03185.10 Jcr4S03193.60 Jcr4S03195.20 Jcr4S03221.40 Jcr4S03248.20
Jcr4S03253.40 Jcr4S03255.20 Jcr4S03255.30 Jcr4S03270.10 Jcr4S03280.40 Jcr4S03288.70 Jcr4S03296.30 Jcr4S03335.50 Jcr4S03344.50 Jcr4S03363.20 Jcr4S03397.10 Jcr4S03411.60 Jcr4S03420.20 Jcr4S03441.40 Jcr4S03450.20 Jcr4S03466.20 Jcr4S03466.30 Jcr4S03468.50 Jcr4S03504.10 Jcr4S03505.20 Jcr4S03514.20 Jcr4S03521.10 Jcr4S03546.50 Jcr4S03565.40 Jcr4S03585.70
Jcr4S03587.10 Jcr4S03592.20 Jcr4S03594.10 Jcr4S03595.40 Jcr4S03599.40 Jcr4S03608.30 Jcr4S03634.20 Jcr4S03642.40 Jcr4S03642.60 Jcr4S03645.30 Jcr4S03704.50 Jcr4S03723.20 Jcr4S03725.10 Jcr4S03744.40 Jcr4S03746.50 Jcr4S03748.120 Jcr4S03761.40 Jcr4S03771.20 Jcr4S03794.10 Jcr4S03812.20 Jcr4S03812.40 Jcr4S03812.50 Jcr4S03817.70 Jcr4S03823.100 Jcr4S03829.10
Jcr4S03840.30 Jcr4S03841.20 Jcr4S03868.30 Jcr4S03871.10 Jcr4S03873.20 Jcr4S03879.30 Jcr4S03889.20 Jcr4S03894.10 Jcr4S03896.10 Jcr4S03917.20 Jcr4S03949.20 Jcr4S03949.40 Jcr4S03953.40 Jcr4S03956.10 Jcr4S03956.20 Jcr4S03968.30 Jcr4S03984.60 Jcr4S03995.40 Jcr4S03998.10 Jcr4S04009.30 Jcr4S04020.40 Jcr4S04027.20 Jcr4S04027.60 Jcr4S04028.30 Jcr4S04037.10
Jcr4S04048.10 Jcr4S04079.30 Jcr4S04098.10 Jcr4S04125.20 Jcr4S04136.10 Jcr4S04139.90 Jcr4S04160.10 Jcr4S04175.10 Jcr4S04182.10 Jcr4S04220.10 Jcr4S04220.30 Jcr4S04220.40 Jcr4S04228.20 Jcr4S04229.20 Jcr4S04234.20 Jcr4S04243.20 Jcr4S04249.10 Jcr4S04254.20 Jcr4S04267.20 Jcr4S04269.30 Jcr4S04287.30 Jcr4S04292.20 Jcr4S04309.30 Jcr4S04311.10 Jcr4S04332.20
Jcr4S04401.20 Jcr4S04435.40 Jcr4S04437.20 Jcr4S04437.30 Jcr4S04441.30 Jcr4S04457.30 Jcr4S04463.40 Jcr4S04481.10 Jcr4S04484.20 Jcr4S04507.20 Jcr4S04524.20 Jcr4S04531.30 Jcr4S04539.10 Jcr4S04540.50 Jcr4S04576.20 Jcr4S04597.10 Jcr4S04700.20 Jcr4S04708.30 Jcr4S04748.20 Jcr4S04748.30 Jcr4S04767.20 Jcr4S04768.30 Jcr4S04783.30 Jcr4S04786.20 Jcr4S04791.10
Jcr4S04831.20 Jcr4S04842.10 Jcr4S04848.20 Jcr4S04857.10 Jcr4S04858.20 Jcr4S04871.20 Jcr4S04872.10 Jcr4S04887.20 Jcr4S04891.20 Jcr4S04892.10 Jcr4S04892.20 Jcr4S04924.20 Jcr4S04925.80 Jcr4S04932.20 Jcr4S04933.40 Jcr4S04939.30 Jcr4S04945.30 Jcr4S04952.20 Jcr4S04954.40 Jcr4S04970.20 Jcr4S05005.30 Jcr4S05038.30 Jcr4S05070.10 Jcr4S05078.20 Jcr4S05085.50
Jcr4S05114.10 Jcr4S05115.40 Jcr4S05147.10 Jcr4S05147.20 Jcr4S05159.10 Jcr4S05244.10 Jcr4S05289.40 Jcr4S05293.10 Jcr4S05315.10 Jcr4S05341.30 Jcr4S05373.20 Jcr4S05426.10 Jcr4S05430.10 Jcr4S05458.20 Jcr4S05458.30 Jcr4S05468.30 Jcr4S05471.100 Jcr4S05483.10 Jcr4S05484.10 Jcr4S05507.20 Jcr4S05510.50 Jcr4S05513.10 Jcr4S05515.10 Jcr4S05518.30 Jcr4S05526.40
Jcr4S05528.60 Jcr4S05537.20 Jcr4S05537.30 Jcr4S05541.10 Jcr4S05576.10 Jcr4S05588.30 Jcr4S05593.40 Jcr4S05611.20 Jcr4S05622.30 Jcr4S05636.10 Jcr4S05638.10 Jcr4S05638.20 Jcr4S05641.30 Jcr4S05663.20 Jcr4S05686.10 Jcr4S05689.30 Jcr4S05691.70 Jcr4S05693.60 Jcr4S05732.20 Jcr4S05745.20 Jcr4S05747.10 Jcr4S05776.10 Jcr4S05800.10 Jcr4S05803.20 Jcr4S05813.10
Jcr4S05847.20 Jcr4S05892.10 Jcr4S05952.10 Jcr4S05986.20 Jcr4S06017.20 Jcr4S06047.20 Jcr4S06050.20 Jcr4S06055.30 Jcr4S06095.10 Jcr4S06120.10 Jcr4S06128.20 Jcr4S06140.10 Jcr4S06143.10 Jcr4S06146.50 Jcr4S06151.20 Jcr4S06173.30 Jcr4S06174.50 Jcr4S06182.20 Jcr4S06194.20 Jcr4S06203.10 Jcr4S06215.10 Jcr4S06216.20 Jcr4S06228.50 Jcr4S06243.10 Jcr4S06252.30
Jcr4S06254.60 Jcr4S06264.30 Jcr4S06267.40 Jcr4S06275.20 Jcr4S06277.20 Jcr4S06277.30 Jcr4S06305.20 Jcr4S06345.20 Jcr4S06349.20 Jcr4S06370.10 Jcr4S06389.20 Jcr4S06421.10 Jcr4S06432.20 Jcr4S06432.30 Jcr4S06436.20 Jcr4S06442.10 Jcr4S06460.50 Jcr4S06464.20 Jcr4S06520.20 Jcr4S06537.30 Jcr4S06541.20 Jcr4S06544.20 Jcr4S06554.20 Jcr4S06561.10 Jcr4S06577.10
Jcr4S06579.30 Jcr4S06582.20 Jcr4S06614.20 Jcr4S06631.20 Jcr4S06670.20 Jcr4S06677.20 Jcr4S06689.20 Jcr4S06714.30 Jcr4S06721.30 Jcr4S06761.50 Jcr4S06766.20 Jcr4S06784.40 Jcr4S06784.50 Jcr4S06788.30 Jcr4S06825.10 Jcr4S06857.20 Jcr4S06879.20 Jcr4S06898.30 Jcr4S06936.20 Jcr4S06968.30 Jcr4S06988.20 Jcr4S07012.10 Jcr4S07074.10 Jcr4S07082.10 Jcr4S07086.10
Jcr4S07093.30 Jcr4S07102.10 Jcr4S07115.20 Jcr4S07124.40 Jcr4S07132.10 Jcr4S07190.20 Jcr4S07190.50 Jcr4S07191.10 Jcr4S07194.20 Jcr4S07198.30 Jcr4S07200.40 Jcr4S07204.20 Jcr4S07213.10 Jcr4S07221.30 Jcr4S07223.40 Jcr4S07235.30 Jcr4S07242.20 Jcr4S07259.20 Jcr4S07310.30 Jcr4S07315.20 Jcr4S07335.10 Jcr4S07358.30 Jcr4S07385.10 Jcr4S07454.30 Jcr4S07454.40
Jcr4S07483.10 Jcr4S07493.20 Jcr4S07532.10 Jcr4S07551.10 Jcr4S07596.20 Jcr4S07600.40 Jcr4S07630.10 Jcr4S07642.10 Jcr4S07657.30 Jcr4S07679.20 Jcr4S07680.20 Jcr4S07682.10 Jcr4S07701.30 Jcr4S07709.20 Jcr4S07726.20 Jcr4S07744.10 Jcr4S07778.30 Jcr4S07789.30 Jcr4S07795.30 Jcr4S07841.20 Jcr4S07843.10 Jcr4S07860.20 Jcr4S07861.10 Jcr4S07862.20 Jcr4S07877.30
Jcr4S07893.20 Jcr4S07894.40 Jcr4S07949.30 Jcr4S07966.20 Jcr4S07976.20 Jcr4S07978.10 Jcr4S07990.60 Jcr4S07995.10 Jcr4S08009.20 Jcr4S08011.20 Jcr4S08038.20 Jcr4S08101.10 Jcr4S08101.20 Jcr4S08120.10 Jcr4S08163.20 Jcr4S08186.10 Jcr4S08194.10 Jcr4S08247.20 Jcr4S08265.30 Jcr4S08266.50 Jcr4S08266.70 Jcr4S08295.20 Jcr4S08299.10 Jcr4S08307.30 Jcr4S08315.20
Jcr4S08335.10 Jcr4S08335.30 Jcr4S08370.30 Jcr4S08402.10 Jcr4S08426.20 Jcr4S08433.30 Jcr4S08437.20 Jcr4S08449.10 Jcr4S08453.30 Jcr4S08467.10 Jcr4S08473.20 Jcr4S08475.20 Jcr4S08513.40 Jcr4S08524.20 Jcr4S08526.10 Jcr4S08550.20 Jcr4S08550.30 Jcr4S08574.20 Jcr4S08613.10 Jcr4S08667.10 Jcr4S08670.10 Jcr4S08695.20 Jcr4S08734.20 Jcr4S08742.10 Jcr4S08752.30
Jcr4S08772.20 Jcr4S08851.10 Jcr4S08867.10 Jcr4S08889.20 Jcr4S08920.10 Jcr4S08927.20 Jcr4S08958.20 Jcr4S09012.10 Jcr4S09068.30 Jcr4S09082.10 Jcr4S09085.20 Jcr4S09111.20 Jcr4S09154.10 Jcr4S09155.10 Jcr4S09158.10 Jcr4S09224.20 Jcr4S09228.30 Jcr4S09263.10 Jcr4S09282.20 Jcr4S09288.30 Jcr4S09308.30 Jcr4S09314.30 Jcr4S09316.10 Jcr4S09323.10 Jcr4S09348.60
Jcr4S09363.20 Jcr4S09368.10 Jcr4S09373.20 Jcr4S09376.40 Jcr4S09395.20 Jcr4S09430.10 Jcr4S09430.40 Jcr4S09440.10 Jcr4S09451.20 Jcr4S09458.30 Jcr4S09458.40 Jcr4S09472.20 Jcr4S09486.20 Jcr4S09500.20 Jcr4S09502.10 Jcr4S09530.20 Jcr4S09563.10 Jcr4S09563.20 Jcr4S09595.20 Jcr4S09597.10 Jcr4S09601.20 Jcr4S09610.20 Jcr4S09637.10 Jcr4S09650.30 Jcr4S09657.30
Jcr4S09690.10 Jcr4S09712.10 Jcr4S09721.40 Jcr4S09722.30 Jcr4S09727.40 Jcr4S09732.10 Jcr4S09740.40 Jcr4S09755.20 Jcr4S09763.20 Jcr4S09772.40 Jcr4S09784.10 Jcr4S09824.10 Jcr4S09827.10 Jcr4S09827.20 Jcr4S09850.20 Jcr4S09889.10 Jcr4S09899.10 Jcr4S09914.20 Jcr4S09959.30 Jcr4S09964.20 Jcr4S10047.20 Jcr4S10051.10 Jcr4S10056.10 Jcr4S10074.10 Jcr4S10135.10
Jcr4S10152.40 Jcr4S10166.10 Jcr4S10218.10 Jcr4S10218.40 Jcr4S10236.30 Jcr4S10274.20 Jcr4S10345.10 Jcr4S10361.10 Jcr4S10435.10 Jcr4S10443.10 Jcr4S10443.20 Jcr4S10464.20 Jcr4S10490.20 Jcr4S10509.40 Jcr4S10591.10 Jcr4S10591.20 Jcr4S10622.10 Jcr4S10685.10 Jcr4S10700.40 Jcr4S10711.20 Jcr4S10729.10 Jcr4S10734.20 Jcr4S10748.10 Jcr4S10764.10 Jcr4S10778.20
Jcr4S10796.20 Jcr4S10806.30 Jcr4S10834.10 Jcr4S10845.20 Jcr4S10884.20 Jcr4S10886.20 Jcr4S10890.20 Jcr4S10913.30 Jcr4S10939.20 Jcr4S10952.20 Jcr4S10982.30 Jcr4S11035.30 Jcr4S11035.40 Jcr4S11063.60 Jcr4S11143.10 Jcr4S11145.20 Jcr4S11157.40 Jcr4S11172.30 Jcr4S11194.10 Jcr4S11208.20 Jcr4S11218.10 Jcr4S11231.20 Jcr4S11326.20 Jcr4S11354.30 Jcr4S11355.20
Jcr4S11428.50 Jcr4S11436.20 Jcr4S11437.10 Jcr4S11446.10 Jcr4S11459.40 Jcr4S11462.10 Jcr4S11472.20 Jcr4S11500.10 Jcr4S11502.30 Jcr4S11504.10 Jcr4S11580.20 Jcr4S11623.20 Jcr4S11624.20 Jcr4S11668.10 Jcr4S11683.10 Jcr4S11708.10 Jcr4S11719.20 Jcr4S11731.10 Jcr4S11797.10 Jcr4S11813.10 Jcr4S11831.10 Jcr4S11884.20 Jcr4S11885.10 Jcr4S11991.10 Jcr4S12074.10
Jcr4S12203.10 Jcr4S12236.10 Jcr4S12284.50 Jcr4S12295.10 Jcr4S12345.10 Jcr4S12404.20 Jcr4S12421.20 Jcr4S12524.10 Jcr4S12539.30 Jcr4S12550.10 Jcr4S12616.20 Jcr4S12641.10 Jcr4S12650.20 Jcr4S12671.10 Jcr4S12744.30 Jcr4S12766.10 Jcr4S12801.10 Jcr4S12806.10 Jcr4S12806.40 Jcr4S12891.10 Jcr4S12955.10 Jcr4S12970.20 Jcr4S12982.30 Jcr4S13009.30 Jcr4S13022.10
Jcr4S13041.10 Jcr4S13041.20 Jcr4S13058.40 Jcr4S13068.10 Jcr4S13112.40 Jcr4S13119.10 Jcr4S13122.10 Jcr4S13176.10 Jcr4S13184.20 Jcr4S13184.30 Jcr4S13195.20 Jcr4S13220.10 Jcr4S13255.10 Jcr4S13285.20 Jcr4S13291.20 Jcr4S13308.10 Jcr4S13331.10 Jcr4S13336.20 Jcr4S13356.10 Jcr4S13403.10 Jcr4S13459.10 Jcr4S13476.10 Jcr4S13516.20 Jcr4S13527.20 Jcr4S13544.10
Jcr4S13548.20 Jcr4S13596.10 Jcr4S13617.10 Jcr4S13632.40 Jcr4S13645.30 Jcr4S13648.20 Jcr4S13656.30 Jcr4S13716.20 Jcr4S13760.50 Jcr4S13762.30 Jcr4S13810.10 Jcr4S13875.10 Jcr4S13904.10 Jcr4S13912.10 Jcr4S13927.10 Jcr4S13982.10 Jcr4S13983.20 Jcr4S14090.10 Jcr4S14099.10 Jcr4S14122.20 Jcr4S14141.10 Jcr4S14158.10 Jcr4S14209.10 Jcr4S14287.10 Jcr4S14369.20
Jcr4S14369.30 Jcr4S14401.10 Jcr4S14409.10 Jcr4S14453.20 Jcr4S14598.20 Jcr4S14598.30 Jcr4S14705.10 Jcr4S14705.20 Jcr4S14741.10 Jcr4S14826.10 Jcr4S14858.10 Jcr4S14874.10 Jcr4S14884.20 Jcr4S14915.10 Jcr4S14993.20 Jcr4S15091.20 Jcr4S15099.10 Jcr4S15115.20 Jcr4S15142.10 Jcr4S15163.20 Jcr4S15228.10 Jcr4S15251.10 Jcr4S15259.10 Jcr4S15318.10 Jcr4S15359.30
Jcr4S15402.20 Jcr4S15434.10 Jcr4S15475.10 Jcr4S15598.10 Jcr4S15671.30 Jcr4S15677.20 Jcr4S15804.10 Jcr4S15808.20 Jcr4S15817.10 Jcr4S15845.10 Jcr4S15869.10 Jcr4S15892.10 Jcr4S15936.20 Jcr4S15940.20 Jcr4S15945.10 Jcr4S15955.20 Jcr4S15974.30 Jcr4S16026.20 Jcr4S16049.10 Jcr4S16052.20 Jcr4S16055.40 Jcr4S16097.30 Jcr4S16121.30 Jcr4S16126.20 Jcr4S16169.10
Jcr4S16261.20 Jcr4S16265.10 Jcr4S16348.10 Jcr4S16349.40 Jcr4S16356.10 Jcr4S16515.20 Jcr4S16522.20 Jcr4S16554.20 Jcr4S16590.20 Jcr4S16625.10 Jcr4S16654.10 Jcr4S16675.30 Jcr4S16695.10 Jcr4S16724.30 Jcr4S16758.20 Jcr4S16765.10 Jcr4S16779.10 Jcr4S16790.20 Jcr4S16798.10 Jcr4S16817.20 Jcr4S16882.20 Jcr4S16897.20 Jcr4S16952.40 Jcr4S17101.10 Jcr4S17173.40
Jcr4S17174.10 Jcr4S17218.10 Jcr4S17342.10 Jcr4S17448.10 Jcr4S17562.10 Jcr4S17617.20 Jcr4S17625.20 Jcr4S17639.20 Jcr4S17700.20 Jcr4S17738.10 Jcr4S17740.20 Jcr4S17745.10 Jcr4S17776.20 Jcr4S17844.10 Jcr4S17848.10 Jcr4S17921.10 Jcr4S17924.10 Jcr4S18159.10 Jcr4S18162.10 Jcr4S18264.10 Jcr4S18310.10 Jcr4S18329.10 Jcr4S18491.10 Jcr4S18764.10 Jcr4S18921.10
Jcr4S18964.20 Jcr4S18983.10 Jcr4S19020.10 Jcr4S19076.20 Jcr4S19082.10 Jcr4S19125.10 Jcr4S19199.10 Jcr4S19215.10 Jcr4S19228.20 Jcr4S19355.20 Jcr4S19370.20 Jcr4S19413.20 Jcr4S19441.20 Jcr4S19509.10 Jcr4S19539.20 Jcr4S19550.20 Jcr4S19558.10 Jcr4S19653.10 Jcr4S19728.10 Jcr4S19761.10 Jcr4S19803.40 Jcr4S19808.20 Jcr4S19828.10 Jcr4S19964.10 Jcr4S20066.20
Jcr4S20075.10 Jcr4S20092.10 Jcr4S20096.10 Jcr4S20178.10 Jcr4S20198.20 Jcr4S20266.20 Jcr4S20286.20 Jcr4S20319.10 Jcr4S20369.20 Jcr4S20375.20 Jcr4S20380.10 Jcr4S20426.20 Jcr4S20442.20 Jcr4S20633.10 Jcr4S20818.20 Jcr4S20841.10 Jcr4S20872.10 Jcr4S20916.20 Jcr4S20964.10 Jcr4S20983.10 Jcr4S21099.10 Jcr4S21170.10 Jcr4S21215.10 Jcr4S21288.10 Jcr4S21289.10
Jcr4S21303.10 Jcr4S21325.40 Jcr4S21327.20 Jcr4S21365.10 Jcr4S21399.10 Jcr4S21399.20 Jcr4S21416.20 Jcr4S21426.10 Jcr4S21697.10 Jcr4S21935.10 Jcr4S21938.40 Jcr4S22312.10 Jcr4S22334.10 Jcr4S22627.20 Jcr4S22730.10 Jcr4S22791.10 Jcr4S22938.10 Jcr4S23109.10 Jcr4S23138.20 Jcr4S23174.10 Jcr4S23198.20 Jcr4S23221.10 Jcr4S23319.10 Jcr4S23505.10 Jcr4S23534.10
Jcr4S23555.10 Jcr4S23701.10 Jcr4S23712.10 Jcr4S23844.10 Jcr4S23844.20 Jcr4S24011.10 Jcr4S24119.10 Jcr4S24208.10 Jcr4S24290.10 Jcr4S24577.10 Jcr4S24719.10 Jcr4S24821.10 Jcr4S24827.10 Jcr4S24828.10 Jcr4S24839.10 Jcr4S24839.20 Jcr4S25160.20 Jcr4S25161.20 Jcr4S25295.10 Jcr4S25416.20 Jcr4S25441.20 Jcr4S25463.10 Jcr4S25572.20 Jcr4S25572.30 Jcr4S25599.10
Jcr4S25659.10 Jcr4S25660.20 Jcr4S25747.10 Jcr4S25764.10 Jcr4S25780.10 Jcr4S25820.10 Jcr4S25848.20 Jcr4S25928.10 Jcr4S25985.20 Jcr4S26015.10 Jcr4S26117.10 Jcr4S26124.20 Jcr4S26162.10 Jcr4S26227.20 Jcr4S26247.30 Jcr4S26321.10 Jcr4S26409.10 Jcr4S26504.10 Jcr4S26560.10 Jcr4S26568.10 Jcr4S26812.30 Jcr4S26897.20 Jcr4S26906.20 Jcr4S26926.30 Jcr4S26949.20
Jcr4S26954.10 Jcr4S26956.20 Jcr4S26965.10 Jcr4S27012.10 Jcr4S27068.40 Jcr4S27089.10 Jcr4S27235.10 Jcr4S27365.20 Jcr4S27413.10 Jcr4S27428.20 Jcr4S27616.10 Jcr4S27698.20 Jcr4S27730.10 Jcr4S27965.20 Jcr4S28061.10 Jcr4S28227.40 Jcr4S28250.20 Jcr4S28258.20 Jcr4S28276.10 Jcr4S28358.10 Jcr4S28371.10 Jcr4S28427.10 Jcr4S28569.10 Jcr4S28665.20 Jcr4U28912.20
Jcr4U28952.10 Jcr4U28955.10 Jcr4U28967.10 Jcr4U29216.20 Jcr4U29226.10 Jcr4U29226.30 Jcr4U29423.10 Jcr4U29432.20 Jcr4U29833.10 Jcr4U29884.10 Jcr4U29914.20 Jcr4U29925.20 Jcr4U30348.10 Jcr4U30547.10 Jcr4U30581.10 Jcr4U30666.20 Jcr4U30745.20 Jcr4U30804.10 Jcr4U30856.10 Jcr4U30932.10 Jcr4U30981.10 Jcr4U30991.10 Jcr4U31009.10 Jcr4U31025.20 Jcr4U31032.10
Jcr4U31070.10 Jcr4U31081.30 Jcr4U31087.20 Jcr4U31106.10 Jcr4U31143.10 Jcr4U31186.30 Jcr4U31187.20 Jcr4U31242.10 Jcr4U31297.10 Jcr4U31372.30 Jcr4U31495.10 Jcr4U31533.10 Jcr4U31726.10 Jcr4U31838.10 Jcr4U31904.10 Jcr4U31954.10 Jcr4U31966.10 Jcr4U31966.20 Jcr4U32057.10 Jcr4U32192.10 Jcr4U32622.10 Jcr4U32690.10 Jcr4U32715.10 Jcr4U32715.20 Jcr4U32717.20
Jcr4U32923.10 Jcr4U32974.10 Jcr4U33182.10 Jcr4U33738.10 Jcr4U33897.10 Jcr4U34002.10 Jcr4U34061.10 Jcr4U34755.10 Jcr4U35091.10 Jcr4U35496.10 Jcr4U35784.10 Jcr4U35910.10 Jcr4U36045.20 Jcr4U36174.10 Jcr4U36292.10 Jcr4U36537.10 Jcr4U36624.10 Jcr4U36857.10 Jcr4U36957.10 Jcr4U37083.10 Jcr4U37278.10 Jcr4U37578.10 Jcr4U37753.10 Jcr4U37966.10 Jcr4U38574.10
Jcr4U39097.10
